Organism: Caenibius tardaugens NBRC 16725. Proteins placed by automatic annotation (unreviewed entries).

Other members. Genes: lspA (NT2_04_04140, U2Y737)

Pathway: lipoprotein biosynthesis (signal peptide cleavage) (protein modification) in Caenibius tardaugens NBRC 16725.
